EMBL GEMs Rhodococcus rhodnii NBRC 100604: genome-scale metabolic model of Rhodococcus rhodnii NBRC 100604
Built automatically with CarveMe from the RefSeq genome (Machado et al. 2018, PMID 30192979).

The model has 1470 reactions, 1040 metabolites and 830 genes. Metabolites by compartment: cytosol 763, periplasm 144, extracellular space 133.
The model file names no subsystems; reactions are grouped by the subsystem or pathway that their identifiers have in BiGG, VMH, KEGG or MetaCyc, so a group may be only a fragment of its pathway.

Subsystems (reactions, genes):
- Exchange and demand reactions: 134, 0
- Transport, Inner Membrane: 124, 66
- Cofactor and Prosthetic Group Biosynthesis: 111, 101
- Glycerophospholipid metabolism: 99, 22
- Cell Envelope Biosynthesis: 93, 41
- Nucleotide Salvage Pathway: 77, 50
- Transport: 75, 65
- Alternate Carbon Metabolism: 71, 62
- Membrane Lipid Metabolism: 50, 24
- Transport, Outer Membrane Porin: 40, 0
- Inorganic Ion Transport and Metabolism: 34, 25
- Transport, extracellular: 33, 24
- Arginine and proline metabolism: 26, 30
- Purine and Pyrimidine Biosynthesis: 21, 22
- Glycolysis / Gluconeogenesis: 20, 31
- Tyrosine, Tryptophan, and Phenylalanine Metabolism: 20, 25
- Oxidative Phosphorylation: 19, 37
- Valine, leucine, and isoleucine metabolism: 17, 20
- Methionine Metabolism: 17, 16
- Reactions with no subsystem: 16, 11
- Folate Metabolism: 15, 12
- Citric Acid Cycle: 14, 20
- Threonine and Lysine Metabolism: 12, 15
- Fatty Acid Metabolism: 12, 7
- Histidine metabolism: 11, 11
- Pyruvate metabolism: 10, 12
- Cysteine Metabolism: 10, 13
- Membrane Metabolism: 10, 2
- Nitrogen metabolism: 9, 8
- Transport, Outer Membrane: 9, 0
- Pentose phosphate pathway: 9, 10
- PHAs Metabolism: 8, 1
- Aromatic Compounds Degradation, B Ketoadipate pathway: 8, 7
- Alanine and Aspartate Metabolism: 8, 11
- Glycine and Serine Metabolism: 8, 8
- Phosphate and sulfur: 8, 2
- Anaplerotic Reactions: 8, 7
- Murein Biosynthesis: 8, 4
- 4 hydroxyphenylacetate catabolism: 7, 3
- Murein Recycling: 7, 7
- Vitamins and Cofactor Biosynthesis: 6, 4
- Redox Metabolism: 6, 10
- Carbohydrates and related molecules: 6, 3
- Lysine metabolism: 6, 7
- Fatty acid activation: 6, 7
- Glutamate metabolism: 6, 11
- Tyrosine metabolism: 5, 4
- Aromatic Compounds Degradation, Toluene Pathway: 5, 3
- Lipids: 5, 4
- Putative Transporters: 5, 2
- Valine, leucine and isoleucine degradation: 5, 3
- Nucleotide Metabolism: 4, 3
- Amino Acid Metabolism: 4, 6
- Sulfur metabolism: 4, 4
- Methylglyoxal Metabolism: 4, 8
- Polyprenyl Metabolism: 4, 1
- Glyoxylate Metabolism: 4, 4
- Fatty Acid Degradation: 3, 8
- Propanoate metabolism: 3, 10
- TCA cycle: 3, 6
- Glycerolipid metabolism: 3, 4
- Other Amino Acid Metabolism: 3, 3
- Aromatic Compound degradation: 3, 1
- Fructose and mannose metabolism: 3, 3
- Central Metabolism: 3, 6
- Mannan Metabolism: 3, 1
- Glyoxylate and dicarboxylate metabolism: 3, 3
- Purine synthesis: 2, 1
- Thiamine metabolism: 2, 2
- Glycine, serine and threonine metabolism: 2, 3
- Pyrimidine metabolism: 2, 1
- Secondary transporters: 2, 0
- Folate biosynthesis: 2, 0
- Riboflavin metabolism: 2, 2
- Channel-type facilitator: 2, 5
- Sugar Metabolism: 2, 1
- Energy Metabolism: 2, 2
- Biomass and maintenance functions: 2, 3
- Gluconeogenesis: 2, 2
- Respiration: 2, 2
- Cofactor Metabolism: 2, 2
- Benzoate degradation: 1, 2
- Urea cycle and metabolism of amino groups: 1, 1
- Aminosugars metabolism: 1, 1
- Transport of unknown mechanism: 1, 0
- IMP Biosynthesis: 1, 3
- Ubiquinone Biosynthesis: 1, 1
- beta-Alanine metabolism: 1, 0
- Alternate Carbon and Nitrogen source, Amines and Polyamines Metabolism: 1, 2
- UTP/CTP de novo Synthesis: 1, 1
- Phenylacetyl-CoA pathway: 1, 3
- Methane metabolism: 1, 2
- Membrane bioenergetics: 1, 0
- Photosynthesis: 1, 0
- One carbon pool by folate: 1, 1
- Glutathione metabolism: 1, 1
- Butanoate metabolism: 1, 1
- Glycine, serine, alanine, and threonine metabolism: 1, 1
- Citrate cycle (TCA cycle): 1, 1
- Inositol phosphate metabolism: 1, 1
- 1 2 Propanediol Catabolism: 1, 1
- Inositol Metabolism: 1, 1
- Starch and sucrose metabolism: 1, 1
- Nicotinate and nicotinamide metabolism: 1, 1
- Purine metabolism: 1, 1
- Other: 1, 0
- NAD Metabolism: 1, 0
- Nitrite metabolism: 1, 1
- Photorespiration/Glyoxylate Degredation: 1, 1
- Aromatic Acid Breakdown: 1, 0
- Phenylalanine metabolism: 1, 5
- CoA Biosynthesis: 1, 1
- Vitamin B6 metabolism: 1, 2
- Pyridoxine Metabolism: 1, 1
- Amino acids and related molecules: 1, 0
- Nucleotides: 1, 2
- Oxidoreduction of electron transfer metabolites: 1, 1
- Cofactor and Prosthetic Group Metabolism: 1, 5
- Tryptophan metabolism: 1, 3
- Transport, ABC system: 1, 5

Biomass reaction Biomass reaction: 0.000215957 10-Formyltetrahydrofolate + 0.497466 L-Alanine + 0.000215957 S-Adenosyl-L-methionine + 0.286451 L-Arginine + 0.233442 L-Asparagine + 0.233442 L-Aspartate + 52.4155 ATP + 0.00504062 Calcium + 0.00504062 Chloride + 0.000557809 Coenzyme A + 9.68419e-05 Co2+ + 0.129292 CTP + 0.000686609 Cu2+ + 0.0886878 L-Cysteine + 0.0253397 DATP + 0.0261638 DCTP + 0.0261638 DGTP + 0.0253397 DTTP + 0.000215957 Flavin adenine dinucleotide oxidized + 0.00650293 Fe2+ + 0.00756142 Fe3+ + 0.254849 L-Glutamine + 0.254849 L-Glutamate + 0.59329 Glycine + 0.208303 GTP + 47.0666 H2O + 0.0917461 L-Histidine + 0.281354 L-Isoleucine + 0.189029 Potassium + 0.436303 L-Leucine + 0.332324 L-Lysine + 0.148832 L-Methionine + 0.00840103 Magnesium + 0.000215957 5,10-Methylenetetrahydrofolate + 0.000669178 Mn2+ + 9.68419e-05 Menaquinol 8 + 0.00177318 Nicotinamide adenine dinucleotide + 0.000432883 Nicotinamide adenine dinucleotide phosphate + 0.179414 L-Phenylalanine + 0.214074 L-Proline + 0.000215957 Pyridoxal 5'-phosphate + 0.000215957 Riboflavin + 0.208977 L-Serine + 0.004201 Sulfate + 0.000215957 5,6,7,8-Tetrahydrofolate + 0.000215957 Thiamine diphosphate + 0.245675 L-Threonine + 0.0550478 L-Tryptophan + 0.133541 L-Tyrosine + 0.0968419 Undecaprenyl-diphospho-N-acetylmuramoyl-(N-acetylglucosamine)-L-ala-D-glu-meso-2,6-diaminopimeloyl-D-ala-D-ala + 0.139553 UTP + 0.409798 L-Valine + 0.000330231 Zinc => 52.2462 ADP + 52.2462 H+ + 52.242 Phosphate + 0.749462 Diphosphate